Haecon_GEMv03_fromWorm (haecon-GEM): Pool reactions (part 1 of 2)
Organism: Haemonchus contortus
46 reactions and 3 genes.

1. 1-acylglycerol acylhydrolase (MAR00010), EC 3.1.1.23
   1-acylglycerol-VLDL pool + H2O → glycerol + fatty acid-VLDL pool  (cytosol)
   Genes: V3C99_016068

2. MAR00011
   0.5 fatty acid-chylomicron pool + 0.5 fatty acid-VLDL pool → fatty acid-uptake pool  (extracellular)

3. MAR00012
   fatty acid-uptake pool → 0.0001 (10Z)-heptadecenoic acid + 0.0001 (11Z,14Z)-eicosadienoic acid + 0.0001 (11Z,14Z,17Z)-eicosatrienoic acid + 0.0001 (13Z)-eicosenoic acid + 0.0001 (13Z)-octadecenoic acid + 0.0001 (13Z,16Z)-docosadienoic acid + 0.0001 (4Z,7Z,10Z,13Z,16Z)-DPA + 0.0001 (6Z,9Z)-octadecadienoic acid + 0.0001 (6Z,9Z,12Z,15Z,18Z)-TPA + 0.0001 (6Z,9Z,12Z,15Z,18Z,21Z)-THA + 0.0001 (7Z)-octadecenoic acid + 0.0001 (7Z)-tetradecenoic acid + 0.0001 (9E)-tetradecenoic acid + 0.0001 (9Z,12Z,15Z,18Z)-TTA + 0.0001 (9Z,12Z,15Z,18Z,21Z)-TPA + 0.0001 10,13,16,19-docosatetraenoic acid + 0.0001 10,13,16-docosatriynoic acid + 0.0001 12,15,18,21-tetracosatetraenoic acid + 0.0001 13,16,19-docosatrienoic acid + 0.0001 7-palmitoleic acid + 0.0001 8,11-eicosadienoic acid + 0.0001 9-eicosenoic acid + 0.0001 9-heptadecylenic acid + 0.0001 adrenic acid + 0.0082 arachidonate + 0.0001 behenic acid + 0.0001 cerotic acid + 0.0001 cis-cetoleic acid + 0.0001 cis-erucic acid + 0.0001 cis-gondoic acid + 0.0001 cis-vaccenic acid + 0.0041 DHA + 0.002 dihomo-gamma-linolenate + 0.0001 DPA + 0.0001 eicosanoate + 0.0001 elaidate + 0.001 EPA + 0.0001 gamma-linolenate + 0.0001 heneicosanoic acid + 0.0001 lauric acid + 0.0001 lignocerate + 0.1535 linoleate + 0.0092 linolenate + 0.0001 margaric acid + 0.0001 mead acid + 0.0338 myristic acid + 0.0001 nervonic acid + 0.0001 nonadecylic acid + 0.3837 oleate + 0.0001 omega-3-arachidonic acid + 0.3015 palmitate + 0.0522 palmitolate + 0.0001 pentadecylic acid + 0.0001 physeteric acid + 0.046 stearate + 0.0001 stearidonic acid + 0.0001 tricosanoic acid + 0.0001 tridecylic acid + 0.0001 ximenic acid  (extracellular)

4. MAR00477
   2 bile-PC pool + PC-LD pool + PE-LD pool → phospholipids extracellular pool  (extracellular)

5. MAR00685
   fatty acid-LD-TG1 pool (liver tissue) → 0.0001 (10Z)-heptadecenoic acid + 0.0001 (11Z,14Z)-eicosadienoic acid + 0.0001 (11Z,14Z,17Z)-eicosatrienoic acid + 0.0001 (13Z)-eicosenoic acid + 0.0001 (13Z)-octadecenoic acid + 0.0001 (13Z,16Z)-docosadienoic acid + 0.0001 (4Z,7Z,10Z,13Z,16Z)-DPA + 0.0001 (6Z,9Z)-octadecadienoic acid + 0.0001 (6Z,9Z,12Z,15Z,18Z)-TPA + 0.0001 (6Z,9Z,12Z,15Z,18Z,21Z)-THA + 0.0001 (7Z)-octadecenoic acid + 0.0001 (7Z)-tetradecenoic acid + 0.0001 (9E)-tetradecenoic acid + 0.0001 (9Z,12Z,15Z,18Z)-TTA + 0.0001 (9Z,12Z,15Z,18Z,21Z)-TPA + 0.0001 10,13,16,19-docosatetraenoic acid + 0.0001 10,13,16-docosatriynoic acid + 0.0001 12,15,18,21-tetracosatetraenoic acid + 0.0001 13,16,19-docosatrienoic acid + 0.0001 7-palmitoleic acid + 0.0001 8,11-eicosadienoic acid + 0.0001 9-eicosenoic acid + 0.0001 9-heptadecylenic acid + 0.0001 adrenic acid + 0.0024 arachidonate + 0.0001 behenic acid + 0.0001 cerotic acid + 0.0001 cis-cetoleic acid + 0.0001 cis-erucic acid + 0.0001 cis-gondoic acid + 0.0208 cis-vaccenic acid + 0.0005 DHA + 0.0013 dihomo-gamma-linolenate + 0.0017 DPA + 0.0001 eicosanoate + 0.0001 elaidate + 0.0013 EPA + 0.0048 gamma-linolenate + 0.0001 heneicosanoic acid + 0.0001 lauric acid + 0.0001 lignocerate + 0.0741 linoleate + 0.0037 linolenate + 0.0001 margaric acid + 0.0001 mead acid + 0.0096 myristic acid + 0.0001 nervonic acid + 0.0001 nonadecylic acid + 0.122 oleate + 0.0001 omega-3-arachidonic acid + 0.64 palmitate + 0.0286 palmitolate + 0.0001 pentadecylic acid + 0.0001 physeteric acid + 0.082 stearate + 0.0028 stearidonic acid + 0.0001 tricosanoic acid + 0.0001 tridecylic acid + 0.0001 ximenic acid  (cytosol)
   Evidence: PMID 16137923

6. MAR00688
   fatty acid-LD-PC pool (liver tissue) ⇌ 0.0005 (10Z)-heptadecenoic acid + 0.0005 (11Z,14Z)-eicosadienoic acid + 0.0005 (11Z,14Z,17Z)-eicosatrienoic acid + 0.0005 (13Z)-eicosenoic acid + 0.0005 (13Z)-octadecenoic acid + 0.0005 (13Z,16Z)-docosadienoic acid + 0.0039 (4Z,7Z,10Z,13Z,16Z)-DPA + 0.0005 (6Z,9Z)-octadecadienoic acid + 0.0005 (6Z,9Z,12Z,15Z,18Z)-TPA + 0.0005 (6Z,9Z,12Z,15Z,18Z,21Z)-THA + 0.0005 (7Z)-octadecenoic acid + 0.0005 (7Z)-tetradecenoic acid + 0.0005 (9E)-tetradecenoic acid + 0.0005 (9Z,12Z,15Z,18Z)-TTA + 0.0005 (9Z,12Z,15Z,18Z,21Z)-TPA + 0.0005 10,13,16,19-docosatetraenoic acid + 0.0005 10,13,16-docosatriynoic acid + 0.0005 12,15,18,21-tetracosatetraenoic acid + 0.0005 13,16,19-docosatrienoic acid + 0.0005 7-palmitoleic acid + 0.0005 8,11-eicosadienoic acid + 0.0005 9-eicosenoic acid + 0.0005 9-heptadecylenic acid + 0.0011 adrenic acid + 0.0709 arachidonate + 0.0005 behenic acid + 0.0005 cerotic acid + 0.0005 cis-cetoleic acid + 0.0005 cis-erucic acid + 0.0005 cis-gondoic acid + 0.0271 cis-vaccenic acid + 0.0252 DHA + 0.0228 dihomo-gamma-linolenate + 0.0056 DPA + 0.0005 eicosanoate + 0.0005 elaidate + 0.0109 EPA + 0.0036 gamma-linolenate + 0.0005 heneicosanoic acid + 0.0005 lauric acid + 0.0005 lignocerate + 0.2479 linoleate + 0.0047 linolenate + 0.0005 margaric acid + 0.0005 mead acid + 0.0054 myristic acid + 0.0005 nervonic acid + 0.0005 nonadecylic acid + 0.1143 oleate + 0.0178 omega-3-arachidonic acid + 0.2781 palmitate + 0.0105 palmitolate + 0.0005 pentadecylic acid + 0.0005 physeteric acid + 0.1271 stearate + 0.0026 stearidonic acid + 0.0005 tricosanoic acid + 0.0005 tridecylic acid + 0.0005 ximenic acid  (cytosol)
   Evidence: PMID 16137923

7. MAR00692
   fatty acid-LD-SM pool (liver tissue) ⇌ 0.002 (10Z)-heptadecenoic acid + 0.002 (11Z,14Z)-eicosadienoic acid + 0.002 (11Z,14Z,17Z)-eicosatrienoic acid + 0.002 (13Z)-eicosenoic acid + 0.002 (13Z)-octadecenoic acid + 0.002 (13Z,16Z)-docosadienoic acid + 0.002 (4Z,7Z,10Z,13Z,16Z)-DPA + 0.002 (6Z,9Z)-octadecadienoic acid + 0.002 (6Z,9Z,12Z,15Z,18Z)-TPA + 0.002 (6Z,9Z,12Z,15Z,18Z,21Z)-THA + 0.002 (7Z)-octadecenoic acid + 0.002 (7Z)-tetradecenoic acid + 0.002 (9E)-tetradecenoic acid + 0.002 (9Z,12Z,15Z,18Z)-TTA + 0.002 (9Z,12Z,15Z,18Z,21Z)-TPA + 0.002 10,13,16,19-docosatetraenoic acid + 0.002 10,13,16-docosatriynoic acid + 0.002 12,15,18,21-tetracosatetraenoic acid + 0.002 13,16,19-docosatrienoic acid + 0.002 7-palmitoleic acid + 0.002 8,11-eicosadienoic acid + 0.002 9-eicosenoic acid + 0.002 9-heptadecylenic acid + 0.002 adrenic acid + 0.0136 arachidonate + 0.002 behenic acid + 0.002 cerotic acid + 0.002 cis-cetoleic acid + 0.002 cis-erucic acid + 0.002 cis-gondoic acid + 0.0453 cis-vaccenic acid + 0.003 DHA + 0.002 dihomo-gamma-linolenate + 0.002 DPA + 0.002 eicosanoate + 0.002 elaidate + 0.0068 EPA + 0.002 gamma-linolenate + 0.002 heneicosanoic acid + 0.002 lauric acid + 0.002 lignocerate + 0.025 linoleate + 0.0075 linolenate + 0.002 margaric acid + 0.002 mead acid + 0.011 myristic acid + 0.002 nervonic acid + 0.002 nonadecylic acid + 0.061 oleate + 0.002 omega-3-arachidonic acid + 0.557 palmitate + 0.0358 palmitolate + 0.002 pentadecylic acid + 0.002 physeteric acid + 0.138 stearate + 0.002 stearidonic acid + 0.002 tricosanoic acid + 0.002 tridecylic acid + 0.002 ximenic acid  (cytosol)
   Evidence: PMID 16137923

8. Fatty acid pool formation and breakdown (MAR10033)
   fatty acid pool ⇌ 0.0004 (10Z)-heptadecenoic acid + 0.0004 (11Z,14Z)-eicosadienoic acid + 0.0004 (11Z,14Z,17Z)-eicosatrienoic acid + 0.0004 (13Z)-eicosenoic acid + 0.0004 (13Z)-octadecenoic acid + 0.0004 (13Z,16Z)-docosadienoic acid + 0.0038 (4Z,7Z,10Z,13Z,16Z)-DPA + 0.0004 (6Z,9Z)-octadecadienoic acid + 0.0004 (6Z,9Z,12Z,15Z,18Z)-TPA + 0.0004 (6Z,9Z,12Z,15Z,18Z,21Z)-THA + 0.0004 (7Z)-octadecenoic acid + 0.0004 (7Z)-tetradecenoic acid + 0.0004 (9E)-tetradecenoic acid + 0.0004 (9Z,12Z,15Z,18Z)-TTA + 0.0004 (9Z,12Z,15Z,18Z,21Z)-TPA + 0.0004 10,13,16,19-docosatetraenoic acid + 0.0004 10,13,16-docosatriynoic acid + 0.0004 12,15,18,21-tetracosatetraenoic acid + 0.0004 13,16,19-docosatrienoic acid + 0.0004 7-palmitoleic acid + 0.0004 8,11-eicosadienoic acid + 0.0004 9-eicosenoic acid + 0.0004 9-heptadecylenic acid + 0.0014 adrenic acid + 0.1083 arachidonate + 0.0004 behenic acid + 0.0004 cerotic acid + 0.0004 cis-cetoleic acid + 0.0004 cis-erucic acid + 0.0004 cis-gondoic acid + 0.025 cis-vaccenic acid + 0.0278 DHA + 0.0215 dihomo-gamma-linolenate + 0.0059 DPA + 0.0004 eicosanoate + 0.0004 elaidate + 0.0116 EPA + 0.0029 gamma-linolenate + 0.0004 heneicosanoic acid + 0.0004 lauric acid + 0.0004 lignocerate + 0.1915 linoleate + 0.0084 linolenate + 0.0004 margaric acid + 0.0004 mead acid + 0.0133 myristic acid + 0.0004 nervonic acid + 0.0004 nonadecylic acid + 0.1545 oleate + 0.0115 omega-3-arachidonic acid + 0.222 palmitate + 0.0219 palmitolate + 0.0004 pentadecylic acid + 0.0004 physeteric acid + 0.1498 stearate + 0.0025 stearidonic acid + 0.0004 tricosanoic acid + 0.0004 tridecylic acid + 0.0004 ximenic acid  (cytosol)

9. MAR00686
   fatty acid-LD-TG2 pool (liver tissue) → 0.0001 (10Z)-heptadecenoic acid + 0.0001 (11Z,14Z)-eicosadienoic acid + 0.0001 (11Z,14Z,17Z)-eicosatrienoic acid + 0.0001 (13Z)-eicosenoic acid + 0.0001 (13Z)-octadecenoic acid + 0.0001 (13Z,16Z)-docosadienoic acid + 0.0016 (4Z,7Z,10Z,13Z,16Z)-DPA + 0.0001 (6Z,9Z)-octadecadienoic acid + 0.0001 (6Z,9Z,12Z,15Z,18Z)-TPA + 0.0001 (6Z,9Z,12Z,15Z,18Z,21Z)-THA + 0.0001 (7Z)-octadecenoic acid + 0.0001 (7Z)-tetradecenoic acid + 0.0001 (9E)-tetradecenoic acid + 0.0001 (9Z,12Z,15Z,18Z)-TTA + 0.0001 (9Z,12Z,15Z,18Z,21Z)-TPA + 0.0001 10,13,16,19-docosatetraenoic acid + 0.0001 10,13,16-docosatriynoic acid + 0.0001 12,15,18,21-tetracosatetraenoic acid + 0.0001 13,16,19-docosatrienoic acid + 0.0001 7-palmitoleic acid + 0.0001 8,11-eicosadienoic acid + 0.0001 9-eicosenoic acid + 0.0001 9-heptadecylenic acid + 0.0032 adrenic acid + 0.0521 arachidonate + 0.0001 behenic acid + 0.0001 cerotic acid + 0.0001 cis-cetoleic acid + 0.0001 cis-erucic acid + 0.0001 cis-gondoic acid + 0.0217 cis-vaccenic acid + 0.0081 DHA + 0.0023 dihomo-gamma-linolenate + 0.0018 DPA + 0.0001 eicosanoate + 0.0001 elaidate + 0.0003 EPA + 0.003 gamma-linolenate + 0.0001 heneicosanoic acid + 0.0001 lauric acid + 0.0001 lignocerate + 0.281 linoleate + 0.0119 linolenate + 0.0001 margaric acid + 0.0001 mead acid + 0.0024 myristic acid + 0.0001 nervonic acid + 0.0001 nonadecylic acid + 0.4226 oleate + 0.0001 omega-3-arachidonic acid + 0.12 palmitate + 0.0229 palmitolate + 0.0001 pentadecylic acid + 0.0001 physeteric acid + 0.0384 stearate + 0.0025 stearidonic acid + 0.0001 tricosanoic acid + 0.0001 tridecylic acid + 0.0001 ximenic acid  (cytosol)
   Evidence: PMID 16137923

10. MAR00687
   fatty acid-LD-TG3 pool (liver tissue) → 0.0001 (10Z)-heptadecenoic acid + 0.0001 (11Z,14Z)-eicosadienoic acid + 0.0001 (11Z,14Z,17Z)-eicosatrienoic acid + 0.0001 (13Z)-eicosenoic acid + 0.0001 (13Z)-octadecenoic acid + 0.0001 (13Z,16Z)-docosadienoic acid + 0.0011 (4Z,7Z,10Z,13Z,16Z)-DPA + 0.0001 (6Z,9Z)-octadecadienoic acid + 0.0001 (6Z,9Z,12Z,15Z,18Z)-TPA + 0.0001 (6Z,9Z,12Z,15Z,18Z,21Z)-THA + 0.0001 (7Z)-octadecenoic acid + 0.0001 (7Z)-tetradecenoic acid + 0.0001 (9E)-tetradecenoic acid + 0.0001 (9Z,12Z,15Z,18Z)-TTA + 0.0001 (9Z,12Z,15Z,18Z,21Z)-TPA + 0.0001 10,13,16,19-docosatetraenoic acid + 0.0001 10,13,16-docosatriynoic acid + 0.0001 12,15,18,21-tetracosatetraenoic acid + 0.0001 13,16,19-docosatrienoic acid + 0.0001 7-palmitoleic acid + 0.0001 8,11-eicosadienoic acid + 0.0001 9-eicosenoic acid + 0.0001 9-heptadecylenic acid + 0.0022 adrenic acid + 0.0264 arachidonate + 0.0001 behenic acid + 0.0001 cerotic acid + 0.0001 cis-cetoleic acid + 0.0001 cis-erucic acid + 0.0001 cis-gondoic acid + 0.0194 cis-vaccenic acid + 0.0221 DHA + 0.0141 dihomo-gamma-linolenate + 0.0038 DPA + 0.0001 eicosanoate + 0.0001 elaidate + 0.0035 EPA + 0.0081 gamma-linolenate + 0.0001 heneicosanoic acid + 0.0001 lauric acid + 0.0001 lignocerate + 0.278 linoleate + 0.0023 linolenate + 0.0001 margaric acid + 0.0001 mead acid + 0.003 myristic acid + 0.0001 nervonic acid + 0.0001 nonadecylic acid + 0.4519 oleate + 0.0001 omega-3-arachidonic acid + 0.0849 palmitate + 0.014 palmitolate + 0.0001 pentadecylic acid + 0.0001 physeteric acid + 0.0584 stearate + 0.0026 stearidonic acid + 0.0001 tricosanoic acid + 0.0001 tridecylic acid + 0.0001 ximenic acid  (cytosol)
   Evidence: PMID 16137923

11. MAR00689
   fatty acid-LD-PE pool (liver tissue) → 0.0005 (10Z)-heptadecenoic acid + 0.0005 (11Z,14Z)-eicosadienoic acid + 0.0005 (11Z,14Z,17Z)-eicosatrienoic acid + 0.0005 (13Z)-eicosenoic acid + 0.0005 (13Z)-octadecenoic acid + 0.0005 (13Z,16Z)-docosadienoic acid + 0.0052 (4Z,7Z,10Z,13Z,16Z)-DPA + 0.0005 (6Z,9Z)-octadecadienoic acid + 0.0005 (6Z,9Z,12Z,15Z,18Z)-TPA + 0.0005 (6Z,9Z,12Z,15Z,18Z,21Z)-THA + 0.0005 (7Z)-octadecenoic acid + 0.0005 (7Z)-tetradecenoic acid + 0.0005 (9E)-tetradecenoic acid + 0.0005 (9Z,12Z,15Z,18Z)-TTA + 0.0005 (9Z,12Z,15Z,18Z,21Z)-TPA + 0.0005 10,13,16,19-docosatetraenoic acid + 0.0005 10,13,16-docosatriynoic acid + 0.0005 12,15,18,21-tetracosatetraenoic acid + 0.0005 13,16,19-docosatrienoic acid + 0.0005 7-palmitoleic acid + 0.0005 8,11-eicosadienoic acid + 0.0005 9-eicosenoic acid + 0.0005 9-heptadecylenic acid + 0.0007 adrenic acid + 0.2125 arachidonate + 0.0005 behenic acid + 0.0005 cerotic acid + 0.0005 cis-cetoleic acid + 0.0005 cis-erucic acid + 0.0005 cis-gondoic acid + 0.0285 cis-vaccenic acid + 0.0459 DHA + 0.0411 dihomo-gamma-linolenate + 0.0067 DPA + 0.0005 eicosanoate + 0.0005 elaidate + 0.0221 EPA + 0.0011 gamma-linolenate + 0.0005 heneicosanoic acid + 0.0005 lauric acid + 0.0005 lignocerate + 0.1312 linoleate + 0.0166 linolenate + 0.0005 margaric acid + 0.0005 mead acid + 0.0319 myristic acid + 0.0005 nervonic acid + 0.0005 nonadecylic acid + 0.0619 oleate + 0.0163 omega-3-arachidonic acid + 0.1243 palmitate + 0.0327 palmitolate + 0.0005 pentadecylic acid + 0.0005 physeteric acid + 0.1983 stearate + 0.0025 stearidonic acid + 0.0005 tricosanoic acid + 0.0005 tridecylic acid + 0.0005 ximenic acid  (cytosol)
   Evidence: PMID 16137923

12. MAR00690
   fatty acid-LD-PS pool (liver tissue) → 0.0005 (10Z)-heptadecenoic acid + 0.0005 (11Z,14Z)-eicosadienoic acid + 0.0005 (11Z,14Z,17Z)-eicosatrienoic acid + 0.0005 (13Z)-eicosenoic acid + 0.0005 (13Z)-octadecenoic acid + 0.0005 (13Z,16Z)-docosadienoic acid + 0.0055 (4Z,7Z,10Z,13Z,16Z)-DPA + 0.0005 (6Z,9Z)-octadecadienoic acid + 0.0005 (6Z,9Z,12Z,15Z,18Z)-TPA + 0.0005 (6Z,9Z,12Z,15Z,18Z,21Z)-THA + 0.0005 (7Z)-octadecenoic acid + 0.0005 (7Z)-tetradecenoic acid + 0.0005 (9E)-tetradecenoic acid + 0.0005 (9Z,12Z,15Z,18Z)-TTA + 0.0005 (9Z,12Z,15Z,18Z,21Z)-TPA + 0.0005 10,13,16,19-docosatetraenoic acid + 0.0005 10,13,16-docosatriynoic acid + 0.0005 12,15,18,21-tetracosatetraenoic acid + 0.0005 13,16,19-docosatrienoic acid + 0.0005 7-palmitoleic acid + 0.0005 8,11-eicosadienoic acid + 0.0005 9-eicosenoic acid + 0.0005 9-heptadecylenic acid + 0.0043 adrenic acid + 0.2005 arachidonate + 0.0005 behenic acid + 0.0005 cerotic acid + 0.0005 cis-cetoleic acid + 0.0005 cis-erucic acid + 0.0005 cis-gondoic acid + 0.0131 cis-vaccenic acid + 0.0931 DHA + 0.0089 dihomo-gamma-linolenate + 0.0329 DPA + 0.0005 eicosanoate + 0.0005 elaidate + 0.0286 EPA + 0.0011 gamma-linolenate + 0.0005 heneicosanoic acid + 0.0005 lauric acid + 0.0005 lignocerate + 0.0177 linoleate + 0.0035 linolenate + 0.0005 margaric acid + 0.0005 mead acid + 0.0055 myristic acid + 0.0005 nervonic acid + 0.0005 nonadecylic acid + 0.0323 oleate + 0.0174 omega-3-arachidonic acid + 0.0337 palmitate + 0.0058 palmitolate + 0.0005 pentadecylic acid + 0.0005 physeteric acid + 0.4731 stearate + 0.0025 stearidonic acid + 0.0005 tricosanoic acid + 0.0005 tridecylic acid + 0.0005 ximenic acid  (cytosol)
   Evidence: PMID 16137923

13. MAR00691
   fatty acid-LD-PI pool (liver tissue) → 0.0005 (10Z)-heptadecenoic acid + 0.0005 (11Z,14Z)-eicosadienoic acid + 0.0005 (11Z,14Z,17Z)-eicosatrienoic acid + 0.0005 (13Z)-eicosenoic acid + 0.0005 (13Z)-octadecenoic acid + 0.0005 (13Z,16Z)-docosadienoic acid + 0.0124 (4Z,7Z,10Z,13Z,16Z)-DPA + 0.0005 (6Z,9Z)-octadecadienoic acid + 0.0005 (6Z,9Z,12Z,15Z,18Z)-TPA + 0.0005 (6Z,9Z,12Z,15Z,18Z,21Z)-THA + 0.0005 (7Z)-octadecenoic acid + 0.0005 (7Z)-tetradecenoic acid + 0.0005 (9E)-tetradecenoic acid + 0.0005 (9Z,12Z,15Z,18Z)-TTA + 0.0005 (9Z,12Z,15Z,18Z,21Z)-TPA + 0.0005 10,13,16,19-docosatetraenoic acid + 0.0005 10,13,16-docosatriynoic acid + 0.0005 12,15,18,21-tetracosatetraenoic acid + 0.0005 13,16,19-docosatrienoic acid + 0.0005 7-palmitoleic acid + 0.0005 8,11-eicosadienoic acid + 0.0005 9-eicosenoic acid + 0.0005 9-heptadecylenic acid + 0.0031 adrenic acid + 0.2118 arachidonate + 0.0005 behenic acid + 0.0005 cerotic acid + 0.0005 cis-cetoleic acid + 0.0005 cis-erucic acid + 0.0005 cis-gondoic acid + 0.0266 cis-vaccenic acid + 0.0269 DHA + 0.0228 dihomo-gamma-linolenate + 0.0101 DPA + 0.0005 eicosanoate + 0.0005 elaidate + 0.0043 EPA + 0.0012 gamma-linolenate + 0.0005 heneicosanoic acid + 0.0005 lauric acid + 0.0005 lignocerate + 0.0678 linoleate + 0.0019 linolenate + 0.0005 margaric acid + 0.0005 mead acid + 0.0056 myristic acid + 0.0005 nervonic acid + 0.0005 nonadecylic acid + 0.136 oleate + 0.0179 omega-3-arachidonic acid + 0.0678 palmitate + 0.0053 palmitolate + 0.0005 pentadecylic acid + 0.0005 physeteric acid + 0.3553 stearate + 0.0027 stearidonic acid + 0.0005 tricosanoic acid + 0.0005 tridecylic acid + 0.0005 ximenic acid  (cytosol)
   Evidence: PMID 16137923

14. MAR01185
   4(R)-hydroxy-dodec-(6Z)-enoate + CoA → (2E)-dodecenoyl-CoA + H+ + O2  (mitochondria)

15. MAR01227
   4(S)-hydroxy-dodec-(6Z)-enoate + CoA → (2E)-dodecenoyl-CoA + H+ + O2  (mitochondria)

16. MAR05233
   HDL remnant → 2 apoA1 + 30 H+ + 90 PC-LD pool + 25 PE-LD pool + 30 PS-LD pool + 75 SM pool  (lysosome)

17. MAR05234
   2 apoA1 + 20 cholesterol + 160 cholesterol-ester pool + 30 H+ + 90 PC-LD pool + 25 PE-LD pool + 30 PS-LD pool + 75 SM pool → HDL  (endoplasmic reticulum)

18. MAR05238
   LDL remnant → 25 2-lysolecithin pool + apoB100 + 110 CDP-diacylglycerol-LD-PI pool + 220 H+ + 425 PC-LD pool + 30 PE-LD pool + 160 SM pool  (lysosome)

19. MAR05239
   25 2-lysolecithin pool + apoB100 + 110 CDP-diacylglycerol-LD-PI pool + 680 cholesterol + 1515 cholesterol-ester pool + 220 H+ + 425 PC-LD pool + 30 PE-LD pool + 160 SM pool → LDL  (endoplasmic reticulum)

20. MAR05243
   VLDL remnant → 165 2-lysolecithin pool + apoB100 + 7 apoE + 500 cholesterol + 1645 cholesterol-ester pool + H+ + 2165 PC-LD pool + 185 PE-LD pool + PI pool + 755 SM pool  (lysosome)

21. cholesterol-ester pool formation and breakdown (MAR10037)
   cholesterol-ester pool ⇌ 0.0004 cholesterol-ester-10,13,16,19-docosa + 0.0004 cholesterol-ester-10,13,16-docosa + 0.0004 cholesterol-ester-10-hepta + 0.0004 cholesterol-ester-11,14,17-eico + 0.0004 cholesterol-ester-11,14-eicosa + 0.0004 cholesterol-ester-11-docose + 0.0004 cholesterol-ester-11-eico + 0.0004 cholesterol-ester-12,15,18,21-tetracosa + 0.0004 cholesterol-ester-13,16,19-doco + 0.0004 cholesterol-ester-13,16-docosa + 0.0004 cholesterol-ester-13-docose + 0.0004 cholesterol-ester-13-eicose + 0.0004 cholesterol-ester-13-octade + 0.0004 cholesterol-ester-15-tetra + 0.0278 cholesterol-ester-4,7,10,13,16,19-doco + 0.0038 cholesterol-ester-4,7,10,13,16-docosa + 0.0116 cholesterol-ester-5,8,11,14,17-eico + 0.0004 cholesterol-ester-5,8,11-eico + 0.0004 cholesterol-ester-5-tetra + 0.0004 cholesterol-ester-6,9,12,15,18,21-tetra + 0.0004 cholesterol-ester-6,9,12,15,18-tetraco + 0.0025 cholesterol-ester-6,9,12,15-octa + 0.0004 cholesterol-ester-6,9-octa + 0.0059 cholesterol-ester-7,10,13,16,19-docosa + 0.0014 cholesterol-ester-7,10,13,16-docosa + 0.0004 cholesterol-ester-7-hexa + 0.0004 cholesterol-ester-7-octade + 0.0004 cholesterol-ester-7-tetrade + 0.0115 cholesterol-ester-8,11,14,17-eico + 0.0004 cholesterol-ester-8,11-eico + 0.0004 cholesterol-ester-9,12,15,18,21-tetra + 0.0004 cholesterol-ester-9,12,15,18-tetraco + 0.0004 cholesterol-ester-9-eicose + 0.0004 cholesterol-ester-9-heptade + 0.0004 cholesterol-ester-9-octa + 0.0004 cholesterol-ester-9-tetrade + 0.1083 cholesterol-ester-arach + 0.025 cholesterol-ester-cis-vac + 0.0215 cholesterol-ester-dihomo-gamma + 0.0004 cholesterol-ester-docosa + 0.0004 cholesterol-ester-eico + 0.0029 cholesterol-ester-gamma-lin + 0.0004 cholesterol-ester-heneico + 0.0004 cholesterol-ester-hepta + 0.0004 cholesterol-ester-hexacosa + 0.0004 cholesterol-ester-hexecose + 0.0004 cholesterol-ester-laur + 0.1915 cholesterol-ester-lin + 0.0084 cholesterol-ester-linolen + 0.0133 cholesterol-ester-myrist + 0.0004 cholesterol-ester-nanode + 0.1545 cholesterol-ester-ol + 0.222 cholesterol-ester-palm + 0.0219 cholesterol-ester-palmn + 0.0004 cholesterol-ester-penta + 0.1498 cholesterol-ester-stea + 0.0004 cholesterol-ester-tetraco + 0.0004 cholesterol-ester-trico + 0.0004 cholesterol-ester-tridec  (lysosome)

22. MAR05244
   165 2-lysolecithin pool + apoB100 + 7 apoE + 500 cholesterol + 1645 cholesterol-ester pool + H+ + 2165 PC-LD pool + 185 PE-LD pool + PI pool + 755 SM pool + 10385 TAG-VLDL pool → VLDL  (endoplasmic reticulum)

23. MAR05247
   chylomicron remnant → 2-lysolecithin pool + apoB48 + apoE + 2 cholesterol + 3 cholesterol-ester pool + 2 H+ + PC-LD pool + PE-LD pool + PI pool + PS-LD pool + SM pool + 90 TAG-chylomicron pool  (lysosome)

24. MAR05257
   fatty acid-LD-PC pool (liver tissue) → 0.0005 (10Z)-heptadecenoic acid + 0.0005 (11Z,14Z)-eicosadienoic acid + 0.0005 (11Z,14Z,17Z)-eicosatrienoic acid + 0.0005 (13Z)-eicosenoic acid + 0.0005 (13Z)-octadecenoic acid + 0.0005 (13Z,16Z)-docosadienoic acid + 0.0039 (4Z,7Z,10Z,13Z,16Z)-DPA + 0.0005 (6Z,9Z)-octadecadienoic acid + 0.0005 (6Z,9Z,12Z,15Z,18Z)-TPA + 0.0005 (6Z,9Z,12Z,15Z,18Z,21Z)-THA + 0.0005 (7Z)-octadecenoic acid + 0.0005 (7Z)-tetradecenoic acid + 0.0005 (9E)-tetradecenoic acid + 0.0005 (9Z,12Z,15Z,18Z)-TTA + 0.0005 (9Z,12Z,15Z,18Z,21Z)-TPA + 0.0005 10,13,16,19-docosatetraenoic acid + 0.0005 10,13,16-docosatriynoic acid + 0.0005 12,15,18,21-tetracosatetraenoic acid + 0.0005 13,16,19-docosatrienoic acid + 0.0005 7-palmitoleic acid + 0.0005 8,11-eicosadienoic acid + 0.0005 9-eicosenoic acid + 0.0005 9-heptadecylenic acid + 0.0011 adrenic acid + 0.0709 arachidonate + 0.0005 behenic acid + 0.0005 cerotic acid + 0.0005 cis-cetoleic acid + 0.0005 cis-erucic acid + 0.0005 cis-gondoic acid + 0.0271 cis-vaccenic acid + 0.0252 DHA + 0.0228 dihomo-gamma-linolenate + 0.0056 DPA + 0.0005 eicosanoate + 0.0005 elaidate + 0.0109 EPA + 0.0036 gamma-linolenate + 0.0005 heneicosanoic acid + 0.0005 lauric acid + 0.0005 lignocerate + 0.2479 linoleate + 0.0047 linolenate + 0.0005 margaric acid + 0.0005 mead acid + 0.0054 myristic acid + 0.0005 nervonic acid + 0.0005 nonadecylic acid + 0.1143 oleate + 0.0178 omega-3-arachidonic acid + 0.2781 palmitate + 0.0105 palmitolate + 0.0005 pentadecylic acid + 0.0005 physeteric acid + 0.1271 stearate + 0.0026 stearidonic acid + 0.0005 tricosanoic acid + 0.0005 tridecylic acid + 0.0005 ximenic acid  (endoplasmic reticulum)
   Evidence: PMID 16137923

25. Fatty acid pool formation and breakdown (MAR10034)
   fatty acid pool ⇌ 0.0004 (10Z)-heptadecenoic acid + 0.0004 (11Z,14Z)-eicosadienoic acid + 0.0004 (11Z,14Z,17Z)-eicosatrienoic acid + 0.0004 (13Z)-eicosenoic acid + 0.0004 (13Z)-octadecenoic acid + 0.0004 (13Z,16Z)-docosadienoic acid + 0.0038 (4Z,7Z,10Z,13Z,16Z)-DPA + 0.0004 (6Z,9Z)-octadecadienoic acid + 0.0004 (6Z,9Z,12Z,15Z,18Z)-TPA + 0.0004 (6Z,9Z,12Z,15Z,18Z,21Z)-THA + 0.0004 (7Z)-octadecenoic acid + 0.0004 (7Z)-tetradecenoic acid + 0.0004 (9E)-tetradecenoic acid + 0.0004 (9Z,12Z,15Z,18Z)-TTA + 0.0004 (9Z,12Z,15Z,18Z,21Z)-TPA + 0.0004 10,13,16,19-docosatetraenoic acid + 0.0004 10,13,16-docosatriynoic acid + 0.0004 12,15,18,21-tetracosatetraenoic acid + 0.0004 13,16,19-docosatrienoic acid + 0.0004 7-palmitoleic acid + 0.0004 8,11-eicosadienoic acid + 0.0004 9-eicosenoic acid + 0.0004 9-heptadecylenic acid + 0.0014 adrenic acid + 0.1083 arachidonate + 0.0004 behenic acid + 0.0004 cerotic acid + 0.0004 cis-cetoleic acid + 0.0004 cis-erucic acid + 0.0004 cis-gondoic acid + 0.025 cis-vaccenic acid + 0.0278 DHA + 0.0215 dihomo-gamma-linolenate + 0.0059 DPA + 0.0004 eicosanoate + 0.0004 elaidate + 0.0116 EPA + 0.0029 gamma-linolenate + 0.0004 heneicosanoic acid + 0.0004 lauric acid + 0.0004 lignocerate + 0.1915 linoleate + 0.0084 linolenate + 0.0004 margaric acid + 0.0004 mead acid + 0.0133 myristic acid + 0.0004 nervonic acid + 0.0004 nonadecylic acid + 0.1545 oleate + 0.0115 omega-3-arachidonic acid + 0.222 palmitate + 0.0219 palmitolate + 0.0004 pentadecylic acid + 0.0004 physeteric acid + 0.1498 stearate + 0.0025 stearidonic acid + 0.0004 tricosanoic acid + 0.0004 tridecylic acid + 0.0004 ximenic acid  (endoplasmic reticulum)

26. MAR09022
   TAG-extraction → 0.5 TAG-chylomicron pool + 0.5 TAG-VLDL pool  (extracellular)

27. MAR00031
   0.19 1,2-diacylglycerol-LD-TAG pool + 0.0014 1-acyl-PE pool + 0.0024 1-radyl-2-acyl-sn-glycero-3-phosphocholine + 0.0006 2-lysolecithin pool + 0.005 cholesterol + 0.34 cholesterol-ester pool + 0.0008 O-1-alk-1-enyl-2-acyl-sn-glycero-3-phosphoethanolamine + 0.0092 PC-LD pool + 0.0034 PE-LD pool + 0.0016 PI pool + 0.0002 PS-LD pool + 0.0004 SM pool + 0.44 TAG-LD pool + 0.005 fatty acid pool → lipid droplet  (cytosol)
   Genes: V3C99_005029 or V3C99_015305

28. 1-acylglycerol-3-phosphate pool formation and breakdown (MAR10035)
   1-acylglycerol-3P pool ⇌ 0.0004 1-acylglycerol-3P-10,13,16,19-doco + 0.0004 1-acylglycerol-3P-10,13,16-docosa + 0.0004 1-acylglycerol-3P-10-heptade + 0.0004 1-acylglycerol-3P-11,14,17-eico + 0.0004 1-acylglycerol-3P-11,14-eicosa + 0.0004 1-acylglycerol-3P-11-docose + 0.0004 1-acylglycerol-3P-11-eico + 0.0004 1-acylglycerol-3P-12,15,18,21-tetra + 0.0004 1-acylglycerol-3P-13,16,19-doco + 0.0004 1-acylglycerol-3P-13,16-docosa + 0.0004 1-acylglycerol-3P-13-docose + 0.0004 1-acylglycerol-3P-13-eicose + 0.0004 1-acylglycerol-3P-13-octade + 0.0004 1-acylglycerol-3P-15-tetra + 0.0278 1-acylglycerol-3P-4,7,10,13,16,19-doco + 0.0038 1-acylglycerol-3P-4,7,10,13,16-docosa + 0.0116 1-acylglycerol-3P-5,8,11,14,17-eico + 0.0004 1-acylglycerol-3P-5,8,11-eico + 0.0004 1-acylglycerol-3P-5-tetrade + 0.0004 1-acylglycerol-3P-6,9,12,15,18,21-tetra + 0.0004 1-acylglycerol-3P-6,9,12,15,18-tetraco + 0.0025 1-acylglycerol-3P-6,9,12,15-octa + 0.0004 1-acylglycerol-3P-6,9-octa + 0.0059 1-acylglycerol-3P-7,10,13,16,19-docosa + 0.0014 1-acylglycerol-3P-7,10,13,16-docosa + 0.0004 1-acylglycerol-3P-7-hexade + 0.0004 1-acylglycerol-3P-7-octade + 0.0004 1-acylglycerol-3P-7-tetrade + 0.0115 1-acylglycerol-3P-8,11,14,17-eico + 0.0004 1-acylglycerol-3P-8,11-eico + 0.0004 1-acylglycerol-3P-9,12,15,18,21-tetra + 0.0004 1-acylglycerol-3P-9,12,15,18-tetraco + 0.0004 1-acylglycerol-3P-9-eicose + 0.0004 1-acylglycerol-3P-9-heptade + 0.0004 1-acylglycerol-3P-9-octade + 0.0004 1-acylglycerol-3P-9-tetrade + 0.1083 1-acylglycerol-3P-arach + 0.025 1-acylglycerol-3P-cis-vac + 0.0215 1-acylglycerol-3P-dihomo-gamma + 0.0004 1-acylglycerol-3P-docosa + 0.0004 1-acylglycerol-3P-eico + 0.0029 1-acylglycerol-3P-gamma-lin + 0.0004 1-acylglycerol-3P-heneico + 0.0004 1-acylglycerol-3P-heptade + 0.0004 1-acylglycerol-3P-hexacosa + 0.0004 1-acylglycerol-3P-hexecose + 0.0004 1-acylglycerol-3P-laur + 0.1915 1-acylglycerol-3P-lin + 0.0084 1-acylglycerol-3P-linolen + 0.0133 1-acylglycerol-3P-myrist + 0.0004 1-acylglycerol-3P-nanode + 0.1545 1-acylglycerol-3P-ol + 0.222 1-acylglycerol-3P-palm + 0.0219 1-acylglycerol-3P-palmn + 0.0004 1-acylglycerol-3P-pentade + 0.1498 1-acylglycerol-3P-stea + 0.0004 1-acylglycerol-3P-tetraco + 0.0004 1-acylglycerol-3P-trico + 0.0004 1-acylglycerol-3P-tridec  (cytosol)

29. MAR00555
   0.0001 1-acylglycerol-3P-10,13,16,19-doco + 0.0001 1-acylglycerol-3P-10,13,16-docosa + 0.0001 1-acylglycerol-3P-10-heptade + 0.0001 1-acylglycerol-3P-11,14,17-eico + 0.0001 1-acylglycerol-3P-11,14-eicosa + 0.0001 1-acylglycerol-3P-11-docose + 0.0001 1-acylglycerol-3P-11-eico + 0.0001 1-acylglycerol-3P-12,15,18,21-tetra + 0.0001 1-acylglycerol-3P-13,16,19-doco + 0.0001 1-acylglycerol-3P-13,16-docosa + 0.0001 1-acylglycerol-3P-13-docose + 0.0001 1-acylglycerol-3P-13-eicose + 0.0001 1-acylglycerol-3P-13-octade + 0.0001 1-acylglycerol-3P-15-tetra + 0.0005 1-acylglycerol-3P-4,7,10,13,16,19-doco + 0.0001 1-acylglycerol-3P-4,7,10,13,16-docosa + 0.0013 1-acylglycerol-3P-5,8,11,14,17-eico + 0.0001 1-acylglycerol-3P-5,8,11-eico + 0.0001 1-acylglycerol-3P-5-tetrade + 0.0001 1-acylglycerol-3P-6,9,12,15,18,21-tetra + 0.0001 1-acylglycerol-3P-6,9,12,15,18-tetraco + 0.0028 1-acylglycerol-3P-6,9,12,15-octa + 0.0001 1-acylglycerol-3P-6,9-octa + 0.0017 1-acylglycerol-3P-7,10,13,16,19-docosa + 0.0001 1-acylglycerol-3P-7,10,13,16-docosa + 0.0286 1-acylglycerol-3P-7-hexade + 0.0001 1-acylglycerol-3P-7-octade + 0.0001 1-acylglycerol-3P-7-tetrade + 0.0001 1-acylglycerol-3P-8,11,14,17-eico + 0.0001 1-acylglycerol-3P-8,11-eico + 0.0001 1-acylglycerol-3P-9,12,15,18,21-tetra + 0.0001 1-acylglycerol-3P-9,12,15,18-tetraco + 0.0001 1-acylglycerol-3P-9-eicose + 0.0001 1-acylglycerol-3P-9-heptade + 0.0001 1-acylglycerol-3P-9-octade + 0.0001 1-acylglycerol-3P-9-tetrade + 0.0024 1-acylglycerol-3P-arach + 0.0208 1-acylglycerol-3P-cis-vac + 0.0013 1-acylglycerol-3P-dihomo-gamma + 0.0001 1-acylglycerol-3P-docosa + 0.0001 1-acylglycerol-3P-eico + 0.0048 1-acylglycerol-3P-gamma-lin + 0.0001 1-acylglycerol-3P-heneico + 0.0001 1-acylglycerol-3P-heptade + 0.0001 1-acylglycerol-3P-hexacosa + 0.0001 1-acylglycerol-3P-hexecose + 0.0001 1-acylglycerol-3P-laur + 0.0741 1-acylglycerol-3P-lin + 0.0037 1-acylglycerol-3P-linolen + 0.0096 1-acylglycerol-3P-myrist + 0.0001 1-acylglycerol-3P-nanode + 0.122 1-acylglycerol-3P-ol + 0.64 1-acylglycerol-3P-palm + 0.0001 1-acylglycerol-3P-palmn + 0.0001 1-acylglycerol-3P-pentade + 0.082 1-acylglycerol-3P-stea + 0.0001 1-acylglycerol-3P-tetraco + 0.0001 1-acylglycerol-3P-trico + 0.0001 1-acylglycerol-3P-tridec → 1-acylglycerol-3P-LD-TG1 pool (liver tissue)  (cytosol)
   Evidence: PMID 16137923

30. MAR00556
   0.0005 1-acylglycerol-3P-10,13,16,19-doco + 0.0005 1-acylglycerol-3P-10,13,16-docosa + 0.0005 1-acylglycerol-3P-10-heptade + 0.0005 1-acylglycerol-3P-11,14,17-eico + 0.0005 1-acylglycerol-3P-11,14-eicosa + 0.0005 1-acylglycerol-3P-11-docose + 0.0005 1-acylglycerol-3P-11-eico + 0.0005 1-acylglycerol-3P-12,15,18,21-tetra + 0.0005 1-acylglycerol-3P-13,16,19-doco + 0.0005 1-acylglycerol-3P-13,16-docosa + 0.0005 1-acylglycerol-3P-13-docose + 0.0005 1-acylglycerol-3P-13-eicose + 0.0005 1-acylglycerol-3P-13-octade + 0.0005 1-acylglycerol-3P-15-tetra + 0.0252 1-acylglycerol-3P-4,7,10,13,16,19-doco + 0.0039 1-acylglycerol-3P-4,7,10,13,16-docosa + 0.0109 1-acylglycerol-3P-5,8,11,14,17-eico + 0.0005 1-acylglycerol-3P-5,8,11-eico + 0.0005 1-acylglycerol-3P-5-tetrade + 0.0005 1-acylglycerol-3P-6,9,12,15,18,21-tetra + 0.0005 1-acylglycerol-3P-6,9,12,15,18-tetraco + 0.0026 1-acylglycerol-3P-6,9,12,15-octa + 0.0005 1-acylglycerol-3P-6,9-octa + 0.0056 1-acylglycerol-3P-7,10,13,16,19-docosa + 0.0011 1-acylglycerol-3P-7,10,13,16-docosa + 0.0105 1-acylglycerol-3P-7-hexade + 0.0005 1-acylglycerol-3P-7-octade + 0.0005 1-acylglycerol-3P-7-tetrade + 0.0178 1-acylglycerol-3P-8,11,14,17-eico + 0.0005 1-acylglycerol-3P-8,11-eico + 0.0005 1-acylglycerol-3P-9,12,15,18,21-tetra + 0.0005 1-acylglycerol-3P-9,12,15,18-tetraco + 0.0005 1-acylglycerol-3P-9-eicose + 0.0005 1-acylglycerol-3P-9-heptade + 0.0005 1-acylglycerol-3P-9-octade + 0.0005 1-acylglycerol-3P-9-tetrade + 0.0709 1-acylglycerol-3P-arach + 0.0271 1-acylglycerol-3P-cis-vac + 0.0228 1-acylglycerol-3P-dihomo-gamma + 0.0005 1-acylglycerol-3P-docosa + 0.0005 1-acylglycerol-3P-eico + 0.0036 1-acylglycerol-3P-gamma-lin + 0.0005 1-acylglycerol-3P-heneico + 0.0005 1-acylglycerol-3P-heptade + 0.0005 1-acylglycerol-3P-hexacosa + 0.0005 1-acylglycerol-3P-hexecose + 0.0005 1-acylglycerol-3P-laur + 0.2479 1-acylglycerol-3P-lin + 0.0047 1-acylglycerol-3P-linolen + 0.0054 1-acylglycerol-3P-myrist + 0.0005 1-acylglycerol-3P-nanode + 0.1143 1-acylglycerol-3P-ol + 0.2781 1-acylglycerol-3P-palm + 0.0005 1-acylglycerol-3P-palmn + 0.0005 1-acylglycerol-3P-pentade + 0.1271 1-acylglycerol-3P-stea + 0.0005 1-acylglycerol-3P-tetraco + 0.0005 1-acylglycerol-3P-trico + 0.0005 1-acylglycerol-3P-tridec → 1-acylglycerol-3P-LD-PC pool (liver tissue)  (cytosol)
   Evidence: PMID 16137924

31. MAR00557
   0.0005 1-acylglycerol-3P-10,13,16,19-doco + 0.0005 1-acylglycerol-3P-10,13,16-docosa + 0.0005 1-acylglycerol-3P-10-heptade + 0.0005 1-acylglycerol-3P-11,14,17-eico + 0.0005 1-acylglycerol-3P-11,14-eicosa + 0.0005 1-acylglycerol-3P-11-docose + 0.0005 1-acylglycerol-3P-11-eico + 0.0005 1-acylglycerol-3P-12,15,18,21-tetra + 0.0005 1-acylglycerol-3P-13,16,19-doco + 0.0005 1-acylglycerol-3P-13,16-docosa + 0.0005 1-acylglycerol-3P-13-docose + 0.0005 1-acylglycerol-3P-13-eicose + 0.0005 1-acylglycerol-3P-13-octade + 0.0005 1-acylglycerol-3P-15-tetra + 0.0459 1-acylglycerol-3P-4,7,10,13,16,19-doco + 0.0052 1-acylglycerol-3P-4,7,10,13,16-docosa + 0.0221 1-acylglycerol-3P-5,8,11,14,17-eico + 0.0005 1-acylglycerol-3P-5,8,11-eico + 0.0005 1-acylglycerol-3P-5-tetrade + 0.0005 1-acylglycerol-3P-6,9,12,15,18,21-tetra + 0.0005 1-acylglycerol-3P-6,9,12,15,18-tetraco + 0.0025 1-acylglycerol-3P-6,9,12,15-octa + 0.0005 1-acylglycerol-3P-6,9-octa + 0.0067 1-acylglycerol-3P-7,10,13,16,19-docosa + 0.0007 1-acylglycerol-3P-7,10,13,16-docosa + 0.0327 1-acylglycerol-3P-7-hexade + 0.0005 1-acylglycerol-3P-7-octade + 0.0005 1-acylglycerol-3P-7-tetrade + 0.0163 1-acylglycerol-3P-8,11,14,17-eico + 0.0005 1-acylglycerol-3P-8,11-eico + 0.0005 1-acylglycerol-3P-9,12,15,18,21-tetra + 0.0005 1-acylglycerol-3P-9,12,15,18-tetraco + 0.0005 1-acylglycerol-3P-9-eicose + 0.0005 1-acylglycerol-3P-9-heptade + 0.0005 1-acylglycerol-3P-9-octade + 0.0005 1-acylglycerol-3P-9-tetrade + 0.2125 1-acylglycerol-3P-arach + 0.0285 1-acylglycerol-3P-cis-vac + 0.0411 1-acylglycerol-3P-dihomo-gamma + 0.0005 1-acylglycerol-3P-docosa + 0.0005 1-acylglycerol-3P-eico + 0.0011 1-acylglycerol-3P-gamma-lin + 0.0005 1-acylglycerol-3P-heneico + 0.0005 1-acylglycerol-3P-heptade + 0.0005 1-acylglycerol-3P-hexacosa + 0.0005 1-acylglycerol-3P-hexecose + 0.0005 1-acylglycerol-3P-laur + 0.1312 1-acylglycerol-3P-lin + 0.0166 1-acylglycerol-3P-linolen + 0.0319 1-acylglycerol-3P-myrist + 0.0005 1-acylglycerol-3P-nanode + 0.0619 1-acylglycerol-3P-ol + 0.1243 1-acylglycerol-3P-palm + 0.0005 1-acylglycerol-3P-palmn + 0.0005 1-acylglycerol-3P-pentade + 0.1983 1-acylglycerol-3P-stea + 0.0005 1-acylglycerol-3P-tetraco + 0.0005 1-acylglycerol-3P-trico + 0.0005 1-acylglycerol-3P-tridec → 1-acylglycerol-3P-LD-PE pool (liver tissue)  (cytosol)
   Evidence: PMID 16137925